# Monobactam biosynthesis - Flagellimonas oceani
KEGG pathway mut00261
Organism: Flagellimonas oceani (Prokaryotes > Bacteria > Bacteroidota > Flagellimonas)
Genes are placed on KEGG's reference pathway by orthology. The organism may not use every step.
Class: Metabolism > Biosynthesis of other secondary metabolites

## Reactions
- L-Aspartate => 4-Phospho-L-aspartate. ATP + L-Aspartate <=> ADP + 4-Phospho-L-aspartate (R00480, EC 2.7.2.4). Catalysed by aspartate kinase: GVT53_19000; bifunctional aspartokinase / homoserine dehydrogenase 1: thrA (GVT53_00350), thrA (GVT53_03615).
- Sulfate => Adenylyl sulfate. ATP + Sulfate <=> Diphosphate + Adenylyl sulfate (R00529, EC 2.7.7.4). Catalysed by sulfate adenylyltransferase subunit 1: GVT53_00385; sulfate adenylyltransferase subunit 2: cysD (GVT53_00380).
- Pyruvate + L-Aspartate 4-semialdehyde => (2S,4S)-4-Hydroxy-2,3,4,5-tetrahydrodipicolinate. L-Aspartate 4-semialdehyde + Pyruvate <=> (2S,4S)-4-Hydroxy-2,3,4,5-tetrahydrodipicolinate + H2O (R10147, EC 4.3.3.7). Catalysed by 4-hydroxy-tetrahydrodipicolinate synthase: GVT53_08750.
- (2S,4S)-4-Hydroxy-2,3,4,5-tetrahydrodipicolinate => 2,3,4,5-Tetrahydrodipicolinate. 2,3,4,5-Tetrahydrodipicolinate + NAD+ + H2O <=> (2S,4S)-4-Hydroxy-2,3,4,5-tetrahydrodipicolinate + NADH + H+ (R04198, EC 1.17.1.8). Catalysed by 4-hydroxy-tetrahydrodipicolinate reductase: dapB (GVT53_10930).
- (2S,4S)-4-Hydroxy-2,3,4,5-tetrahydrodipicolinate => 2,3,4,5-Tetrahydrodipicolinate. 2,3,4,5-Tetrahydrodipicolinate + NADP+ + H2O <=> (2S,4S)-4-Hydroxy-2,3,4,5-tetrahydrodipicolinate + NADPH + H+ (R04199, EC 1.17.1.8). Catalysed by 4-hydroxy-tetrahydrodipicolinate reductase: dapB.

## Other genes on the map
- GVT53_16585: aspartate-semialdehyde dehydrogenase [K00133; EC 1.2.1.11]
